Glyoxylate and dicarboxylate metabolism in Muribaculaceae bacterium sp2 (metagenomic species pangenome msp_0653)
Subsystem of Gut microbiome atlas model msp_0653, a genome-scale metabolic model of Muribaculaceae bacterium sp2 (metagenomic species pangenome msp_0653). It holds 11 reactions.
The model file names no subsystems; reactions are grouped by the subsystem or pathway that their identifiers have in BiGG, VMH, KEGG or MetaCyc, so a group may be only a fragment of its pathway.

- 2 H2O2 -> 2 H2O + O2 in the cytosol. hydrogen-peroxide:hydrogen-peroxide oxidoreductase (EC 1.11.1.6), no gene assigned.
- 4-Hydroxy-2-oxoglutarate -> Pyruvate + Glyoxalate in the cytosol. 4-Hydroxy-2-oxoglutarate glyoxylate-lyase (EC 4.1.3.16, 4.1.1.3, 4.1.2.14), no gene assigned.
- NADPH + Glyoxalate + H+ -> NADP + Glycolate in the cytosol. Glycolate:NADP+ oxidoreductase (EC 1.1.1.79, 1.1.1.26), no gene assigned.
- O2 + Glycolate -> H2O2 + Glyoxalate in the cytosol. (S)-2-Hydroxy-acid:oxygen 2-oxidoreductase (EC 1.1.3.15), no gene assigned.
- H2O + 10-Formyltetrahydrofolate -> Formate + H+ + Tetrahydrofolate in the cytosol. 10-Formyltetrahydrofolate amidohydrolase (EC 3.5.1.10), no gene assigned.
- NAD + Glycine + Tetrahydrofolate <-> NADH + CO2 + NH3 + 5-10-Methylenetetrahydrofolate in the cytosol. glycine synthase (EC 2.1.2.10), no gene assigned.
- H2O + NAD + Glycolaldehyde -> NADH + 2 H+ + Glycolate in the cytosol. glycolaldehyde:NAD+ oxidoreductase (EC 1.2.1.21), no gene assigned.
- H2O + 2-Phosphoglycolate -> Phosphate + H+ + Glycolate in the cytosol. 2-Phosphoglycolate phosphohydrolase (EC 3.1.3.18), no gene assigned.
- H+ + Oxalyl-CoA -> CO2 + Formyl-CoA in the cytosol. Oxalyl-CoA carboxy-lyase (EC 4.1.1.8), no gene assigned.
- NADPH + H+ + Acetoacetyl-CoA -> NADP + (R)-3-Hydroxybutanoyl-CoA in the cytosol. (R)-3-Hydroxybutanoyl-CoA:NADP+ oxidoreductase (EC 1.1.1.36), no gene assigned.
- 2-Oxoglutarate + L-Glutamine + 2 H+ + 2 Reducedferredoxin -> 2 L-Glutamate + 2 Oxidizedferredoxin in the cytosol. L-Glutamate:ferredoxin oxidoreductase (transaminating) (EC 1.4.7.1), no gene assigned.